# Cell wall organisation > hemicellulose > xyloglucan > modification and degradation > xyloglucan O-acetyltransferase (AXY9)

Organism: Musa acuminata
Source: MapMan bin assignment (PLAZA 5.0)

Genes assigned to this bin (1):
- Ma02_g12930

Identifier: 21.2.1.2.1
Parent bin: Cell wall organisation > hemicellulose > xyloglucan > modification and degradation
